# Kalax.0015s0146 targets (part 1 of 6)

Organism: Kalanchoe marnieriana
Source: PlantRegMap
Method: promoter scan with the factor's binding motif, no further support

Genes with the motif in their promoter (10353):
Kalax.1352s0004 Kalax.0603s0021 Kalax.0297s0044 Kalax.0196s0084 Kalax.0187s0042 Kalax.0833s0005 Kalax.0706s0013 Kalax.0178s0001 Kalax.0029s0105 Kalax.0004s0066 Kalax.0035s0118 Kalax.0081s0093 Kalax.0545s0025 Kalax.0136s0084 Kalax.0119s0020 Kalax.0086s0057 Kalax.0964s0014 Kalax.0177s0019 Kalax.0347s0041 Kalax.0050s0093 Kalax.0345s0055 Kalax.0023s0041 Kalax.0104s0100 Kalax.0670s0025 Kalax.0084s0038
Kalax.0017s0001 Kalax.1347s0001 Kalax.0531s0015 Kalax.0463s0011 Kalax.1185s0009 Kalax.0669s0012 Kalax.0741s0014 Kalax.0682s0018 Kalax.0050s0092 Kalax.1868s0002 Kalax.0030s0121 Kalax.0173s0056 Kalax.0054s0065 Kalax.1751s0001 Kalax.0423s0018 Kalax.0029s0049 Kalax.0010s0271 Kalax.0237s0032 Kalax.0053s0005 Kalax.0887s0003 Kalax.0179s0075 Kalax.0344s0008 Kalax.0258s0088 Kalax.0720s0017 Kalax.0036s0157
Kalax.0174s0017 Kalax.0891s0007 Kalax.0124s0026 Kalax.0566s0014 Kalax.0059s0021 Kalax.0154s0015 Kalax.0515s0012 Kalax.0837s0002 Kalax.0090s0010 Kalax.0176s0058 Kalax.0156s0059 Kalax.1308s0005 Kalax.0014s0065 Kalax.0468s0026 Kalax.0476s0002 Kalax.0115s0088 Kalax.0172s0076 Kalax.0255s0042 Kalax.0773s0005 Kalax.0122s0016 Kalax.0398s0031 Kalax.0162s0052 Kalax.0090s0004 Kalax.0781s0008 Kalax.0069s0061
Kalax.0493s0037 Kalax.0521s0001 Kalax.1273s0001 Kalax.1302s0006 Kalax.0003s0045 Kalax.0342s0025 Kalax.0267s0006 Kalax.0425s0018 Kalax.0295s0012 Kalax.0015s0089 Kalax.0032s0032 Kalax.0440s0029 Kalax.0309s0025 Kalax.0021s0081 Kalax.0873s0003 Kalax.1400s0002 Kalax.1178s0004 Kalax.0012s0009 Kalax.1864s0001 Kalax.0168s0002 Kalax.0103s0042 Kalax.0137s0083 Kalax.0317s0041 Kalax.0170s0020 Kalax.1413s0006
Kalax.0036s0007 Kalax.0510s0020 Kalax.0423s0027 Kalax.0186s0017 Kalax.0053s0083 Kalax.0008s0052 Kalax.0942s0011 Kalax.0080s0025 Kalax.0448s0032 Kalax.0387s0009 Kalax.0014s0128 Kalax.0581s0014 Kalax.0039s0167 Kalax.0152s0072 Kalax.0118s0062 Kalax.0133s0044 Kalax.0010s0122 Kalax.0258s0014 Kalax.0102s0044 Kalax.0045s0036 Kalax.0131s0004 Kalax.0016s0060 Kalax.0035s0111 Kalax.0530s0023 Kalax.0019s0003
Kalax.0433s0002 Kalax.0019s0051 Kalax.0491s0022 Kalax.0054s0121 Kalax.0001s0123 Kalax.0946s0011 Kalax.0067s0019 Kalax.0434s0013 Kalax.0483s0005 Kalax.0409s0017 Kalax.0029s0035 Kalax.0167s0048 Kalax.0298s0036 Kalax.0455s0018 Kalax.0063s0129 Kalax.0201s0018 Kalax.0721s0012 Kalax.0056s0162 Kalax.0274s0029 Kalax.0045s0058 Kalax.2359s0001 Kalax.0091s0115 Kalax.0218s0076 Kalax.0752s0002 Kalax.0072s0074
Kalax.0030s0051 Kalax.0187s0063 Kalax.0321s0004 Kalax.0640s0010 Kalax.0686s0005 Kalax.0006s0073 Kalax.1353s0004 Kalax.0437s0019 Kalax.0724s0022 Kalax.0051s0060 Kalax.0783s0003 Kalax.1181s0005 Kalax.1088s0006 Kalax.0172s0015 Kalax.0026s0145 Kalax.0493s0025 Kalax.0008s0087 Kalax.0485s0020 Kalax.0669s0027 Kalax.0029s0070 Kalax.0042s0116 Kalax.0011s0204 Kalax.0704s0007 Kalax.0662s0010 Kalax.1326s0006
Kalax.0677s0020 Kalax.0248s0023 Kalax.0114s0007 Kalax.1392s0004 Kalax.0262s0053 Kalax.0043s0069 Kalax.0015s0123 Kalax.1391s0003 Kalax.0826s0011 Kalax.0373s0009 Kalax.0186s0032 Kalax.0092s0056 Kalax.0015s0014 Kalax.0377s0045 Kalax.0108s0014 Kalax.1221s0005 Kalax.0273s0017 Kalax.0669s0029 Kalax.0023s0027 Kalax.0092s0033 Kalax.0180s0054 Kalax.0230s0043 Kalax.1475s0001 Kalax.0201s0026 Kalax.0100s0099
Kalax.0002s0027 Kalax.0031s0074 Kalax.0244s0021 Kalax.0389s0019 Kalax.0049s0100 Kalax.0104s0050 Kalax.1365s0005 Kalax.0081s0087 Kalax.0480s0001 Kalax.0245s0041 Kalax.1193s0009 Kalax.0363s0012 Kalax.0198s0005 Kalax.0201s0050 Kalax.0391s0022 Kalax.0100s0041 Kalax.0023s0010 Kalax.0211s0036 Kalax.0451s0038 Kalax.0498s0006 Kalax.0449s0024 Kalax.0070s0073 Kalax.0807s0006 Kalax.0170s0024 Kalax.0030s0134
Kalax.0304s0045 Kalax.0232s0010 Kalax.0152s0093 Kalax.0040s0027 Kalax.0745s0007 Kalax.0531s0008 Kalax.0380s0003 Kalax.0186s0009 Kalax.0050s0118 Kalax.0201s0063 Kalax.1191s0009 Kalax.0010s0134 Kalax.0027s0062 Kalax.0789s0013 Kalax.0427s0028 Kalax.1024s0006 Kalax.0897s0011 Kalax.0189s0018 Kalax.0035s0116 Kalax.0421s0050 Kalax.0039s0033 Kalax.0636s0018 Kalax.0307s0029 Kalax.0001s0039 Kalax.0458s0014
Kalax.0280s0008 Kalax.0229s0017 Kalax.0204s0008 Kalax.0251s0035 Kalax.0239s0002 Kalax.0221s0014 Kalax.0001s0132 Kalax.0451s0057 Kalax.0215s0019 Kalax.1921s0002 Kalax.0063s0060 Kalax.0122s0014 Kalax.0004s0243 Kalax.0668s0014 Kalax.0042s0070 Kalax.0002s0011 Kalax.0298s0040 Kalax.0316s0004 Kalax.0137s0012 Kalax.0049s0105 Kalax.0118s0033 Kalax.0592s0020 Kalax.0310s0013 Kalax.0227s0031 Kalax.0431s0008
Kalax.0065s0037 Kalax.0668s0005 Kalax.0152s0032 Kalax.0019s0106 Kalax.0506s0015 Kalax.0578s0020 Kalax.0230s0056 Kalax.0141s0012 Kalax.0317s0037 Kalax.0684s0007 Kalax.1447s0001 Kalax.0110s0048 Kalax.0458s0023 Kalax.0042s0037 Kalax.0025s0055 Kalax.0024s0070 Kalax.0081s0029 Kalax.0547s0005 Kalax.0847s0015 Kalax.0231s0004 Kalax.0243s0012 Kalax.0007s0172 Kalax.0343s0014 Kalax.0747s0012 Kalax.0321s0016
Kalax.0423s0008 Kalax.0925s0003 Kalax.0113s0004 Kalax.1194s0007 Kalax.0695s0005 Kalax.1243s0001 Kalax.0061s0126 Kalax.0039s0096 Kalax.0020s0102 Kalax.0181s0074 Kalax.0002s0215 Kalax.0243s0006 Kalax.0266s0020 Kalax.0256s0048 Kalax.0222s0019 Kalax.0006s0234 Kalax.0312s0011 Kalax.0579s0005 Kalax.0627s0013 Kalax.0026s0069 Kalax.0205s0048 Kalax.0283s0037 Kalax.0006s0213 Kalax.0210s0057 Kalax.0204s0054
Kalax.0662s0001 Kalax.0014s0015 Kalax.0042s0141 Kalax.1288s0006 Kalax.0010s0211 Kalax.0186s0065 Kalax.0016s0042 Kalax.0024s0080 Kalax.0949s0007 Kalax.0636s0003 Kalax.0027s0139 Kalax.0277s0021 Kalax.0245s0014 Kalax.0608s0015 Kalax.0601s0019 Kalax.0043s0095 Kalax.1117s0003 Kalax.0025s0087 Kalax.0051s0010 Kalax.0162s0069 Kalax.0184s0032 Kalax.0780s0001 Kalax.0319s0005 Kalax.0131s0039 Kalax.0042s0062
Kalax.0043s0092 Kalax.0150s0034 Kalax.0221s0022 Kalax.0709s0010 Kalax.0074s0046 Kalax.0028s0132 Kalax.0027s0071 Kalax.0054s0063 Kalax.0760s0010 Kalax.0057s0067 Kalax.0190s0050 Kalax.0064s0057 Kalax.0095s0031 Kalax.0460s0001 Kalax.1084s0006 Kalax.0228s0012 Kalax.0865s0014 Kalax.0475s0028 Kalax.0912s0009 Kalax.0018s0194 Kalax.0733s0020 Kalax.0489s0010 Kalax.0363s0005 Kalax.0057s0146 Kalax.0062s0036
Kalax.0648s0013 Kalax.0005s0276 Kalax.0050s0007 Kalax.0053s0024 Kalax.0199s0036 Kalax.0950s0004 Kalax.0351s0042 Kalax.0162s0008 Kalax.0011s0062 Kalax.0537s0013 Kalax.0117s0043 Kalax.0418s0043 Kalax.0631s0001 Kalax.0063s0137 Kalax.0009s0148 Kalax.0572s0009 Kalax.0011s0016 Kalax.0606s0011 Kalax.0418s0036 Kalax.0302s0054 Kalax.0086s0091 Kalax.0294s0012 Kalax.0583s0012 Kalax.0073s0022 Kalax.0132s0085
Kalax.0593s0023 Kalax.0253s0060 Kalax.0004s0075 Kalax.0244s0018 Kalax.0031s0136 Kalax.0045s0094 Kalax.1305s0006 Kalax.0776s0009 Kalax.0137s0021 Kalax.0032s0036 Kalax.0443s0017 Kalax.0099s0017 Kalax.0019s0105 Kalax.0010s0127 Kalax.0665s0017 Kalax.0202s0049 Kalax.0060s0080 Kalax.0009s0130 Kalax.0240s0028 Kalax.0152s0068 Kalax.0849s0007 Kalax.0272s0038 Kalax.1433s0007 Kalax.0131s0012 Kalax.0055s0106
Kalax.0177s0087 Kalax.0099s0066 Kalax.0032s0052 Kalax.0441s0023 Kalax.0104s0069 Kalax.0230s0053 Kalax.0393s0043 Kalax.0523s0002 Kalax.0234s0015 Kalax.0263s0008 Kalax.0058s0106 Kalax.0202s0011 Kalax.0575s0002 Kalax.0307s0046 Kalax.0768s0007 Kalax.0035s0104 Kalax.1345s0001 Kalax.0198s0048 Kalax.0216s0045 Kalax.0006s0093 Kalax.0416s0035 Kalax.0220s0037 Kalax.0008s0222 Kalax.1639s0001 Kalax.0205s0022
Kalax.0054s0083 Kalax.0272s0014 Kalax.0109s0014 Kalax.0249s0015 Kalax.0652s0009 Kalax.0050s0016 Kalax.0208s0019 Kalax.0589s0004 Kalax.0418s0008 Kalax.0464s0038 Kalax.0022s0001 Kalax.0029s0142 Kalax.0740s0017 Kalax.1090s0008 Kalax.0458s0026 Kalax.0557s0008 Kalax.0227s0021 Kalax.0734s0005 Kalax.0434s0033 Kalax.0975s0001 Kalax.0685s0013 Kalax.0039s0099 Kalax.0270s0023 Kalax.0025s0107 Kalax.0009s0060
Kalax.0128s0046 Kalax.0277s0020 Kalax.0091s0061 Kalax.0834s0008 Kalax.0058s0076 Kalax.0319s0013 Kalax.0283s0020 Kalax.0552s0019 Kalax.0514s0014 Kalax.0037s0002 Kalax.0054s0029 Kalax.0104s0017 Kalax.0135s0090 Kalax.0318s0013 Kalax.0084s0032 Kalax.0051s0043 Kalax.0020s0013 Kalax.0340s0040 Kalax.0029s0043 Kalax.0007s0147 Kalax.0216s0030 Kalax.0056s0095 Kalax.0520s0002 Kalax.0932s0004 Kalax.0744s0012
Kalax.0083s0055 Kalax.0515s0022 Kalax.0271s0025 Kalax.0038s0089 Kalax.1138s0004 Kalax.0583s0008 Kalax.0184s0034 Kalax.0256s0027 Kalax.0057s0157 Kalax.0539s0005 Kalax.0216s0053 Kalax.0016s0094 Kalax.0655s0001 Kalax.0148s0018 Kalax.0043s0016 Kalax.0036s0106 Kalax.0730s0001 Kalax.0276s0027 Kalax.0061s0019 Kalax.0530s0022 Kalax.0136s0080 Kalax.0481s0013 Kalax.0048s0024 Kalax.0354s0044 Kalax.0529s0021
Kalax.0670s0019 Kalax.0416s0007 Kalax.0221s0005 Kalax.0099s0003 Kalax.0395s0018 Kalax.0263s0009 Kalax.0543s0017 Kalax.0030s0043 Kalax.0580s0018 Kalax.0084s0048 Kalax.0042s0080 Kalax.0145s0002 Kalax.0302s0032 Kalax.0219s0022 Kalax.0259s0034 Kalax.0038s0093 Kalax.0028s0096 Kalax.1006s0010 Kalax.0595s0009 Kalax.0093s0042 Kalax.1087s0009 Kalax.0569s0013 Kalax.0006s0004 Kalax.0696s0001 Kalax.0038s0179
Kalax.0053s0099 Kalax.0035s0048 Kalax.1286s0009 Kalax.0016s0167 Kalax.0089s0014 Kalax.0375s0053 Kalax.0892s0011 Kalax.1155s0008 Kalax.0054s0108 Kalax.0545s0006 Kalax.0089s0071 Kalax.0740s0010 Kalax.0553s0012 Kalax.0040s0110 Kalax.0062s0068 Kalax.1458s0004 Kalax.0058s0013 Kalax.0034s0021 Kalax.0010s0175 Kalax.0597s0014 Kalax.0186s0023 Kalax.0427s0007 Kalax.0118s0004 Kalax.0382s0024 Kalax.0182s0078
Kalax.2004s0001 Kalax.0041s0094 Kalax.0451s0010 Kalax.0130s0091 Kalax.0035s0014 Kalax.0010s0067 Kalax.0524s0021 Kalax.0361s0015 Kalax.0130s0028 Kalax.0836s0007 Kalax.0424s0024 Kalax.0306s0034 Kalax.0153s0058 Kalax.0418s0030 Kalax.0371s0041 Kalax.0340s0018 Kalax.0064s0125 Kalax.0768s0004 Kalax.0053s0074 Kalax.0006s0121 Kalax.0752s0013 Kalax.0701s0001 Kalax.0149s0070 Kalax.0333s0057 Kalax.1052s0006
Kalax.0604s0014 Kalax.0528s0022 Kalax.0141s0057 Kalax.0268s0005 Kalax.0168s0078 Kalax.0149s0058 Kalax.0551s0019 Kalax.0456s0012 Kalax.0166s0078 Kalax.0218s0037 Kalax.0033s0089 Kalax.1434s0002 Kalax.0443s0007 Kalax.0348s0024 Kalax.0790s0007 Kalax.0171s0050 Kalax.0061s0048 Kalax.0455s0007 Kalax.0516s0025 Kalax.0793s0018 Kalax.0104s0006 Kalax.0670s0022 Kalax.0195s0005 Kalax.1015s0007 Kalax.0061s0138
Kalax.0628s0006 Kalax.0610s0008 Kalax.0087s0017 Kalax.0043s0075 Kalax.2489s0001 Kalax.0394s0039 Kalax.0267s0027 Kalax.0159s0059 Kalax.0929s0001 Kalax.0534s0011 Kalax.0201s0019 Kalax.0292s0035 Kalax.0348s0028 Kalax.1095s0004 Kalax.0010s0178 Kalax.0524s0004 Kalax.0347s0032 Kalax.0029s0103 Kalax.0022s0083 Kalax.0842s0003 Kalax.0268s0052 Kalax.0023s0089 Kalax.0078s0059 Kalax.0121s0031 Kalax.0150s0063
Kalax.0072s0091 Kalax.0239s0027 Kalax.0262s0033 Kalax.0605s0015 Kalax.0047s0092 Kalax.0141s0025 Kalax.1307s0003 Kalax.1068s0011 Kalax.0054s0136 Kalax.0148s0049 Kalax.0349s0005 Kalax.0219s0031 Kalax.0025s0049 Kalax.1425s0003 Kalax.0409s0012 Kalax.0502s0002 Kalax.0416s0034 Kalax.0034s0093 Kalax.0615s0012 Kalax.1282s0002 Kalax.0833s0007 Kalax.0688s0016 Kalax.1258s0007 Kalax.0351s0050 Kalax.0815s0007
Kalax.0973s0007 Kalax.0023s0070 Kalax.0002s0065 Kalax.0176s0062 Kalax.0242s0034 Kalax.1441s0002 Kalax.0061s0144 Kalax.0553s0006 Kalax.0290s0034 Kalax.0392s0019 Kalax.0107s0050 Kalax.0419s0013 Kalax.0031s0004 Kalax.0257s0012 Kalax.0354s0045 Kalax.0457s0044 Kalax.1594s0002 Kalax.1074s0013 Kalax.0267s0063 Kalax.0004s0006 Kalax.0022s0034 Kalax.1065s0008 Kalax.0752s0022 Kalax.0065s0022 Kalax.0461s0033
Kalax.0073s0014 Kalax.0479s0003 Kalax.0015s0034 Kalax.0420s0037 Kalax.0757s0018 Kalax.0628s0019 Kalax.0598s0014 Kalax.0550s0028 Kalax.1380s0003 Kalax.0324s0023 Kalax.0913s0012 Kalax.0271s0027 Kalax.0019s0100 Kalax.0076s0061 Kalax.0809s0004 Kalax.0007s0195 Kalax.0137s0007 Kalax.0205s0007 Kalax.0449s0015 Kalax.0126s0003 Kalax.0220s0030 Kalax.0077s0035 Kalax.0032s0071 Kalax.0541s0008 Kalax.0831s0010
Kalax.0066s0035 Kalax.0250s0051 Kalax.0212s0005 Kalax.0082s0080 Kalax.0974s0009 Kalax.0027s0159 Kalax.0235s0028 Kalax.0628s0004 Kalax.0928s0015 Kalax.0351s0021 Kalax.0038s0176 Kalax.0330s0021 Kalax.0027s0022 Kalax.0064s0069 Kalax.0407s0036 Kalax.0181s0077 Kalax.1017s0001 Kalax.0256s0052 Kalax.0137s0001 Kalax.0193s0032 Kalax.0199s0033 Kalax.0033s0066 Kalax.0459s0005 Kalax.0008s0130 Kalax.0362s0037
Kalax.0920s0001 Kalax.0107s0068 Kalax.0446s0034 Kalax.0023s0114 Kalax.0052s0051 Kalax.0048s0075 Kalax.0004s0326 Kalax.0142s0051 Kalax.0014s0010 Kalax.0884s0002 Kalax.0115s0020 Kalax.0555s0025 Kalax.0038s0034 Kalax.0152s0045 Kalax.0248s0035 Kalax.0087s0069 Kalax.0617s0011 Kalax.0029s0095 Kalax.0015s0124 Kalax.1217s0001 Kalax.0157s0013 Kalax.0304s0015 Kalax.0580s0006 Kalax.0144s0028 Kalax.0420s0012
Kalax.0661s0020 Kalax.0454s0017 Kalax.0338s0007 Kalax.0249s0038 Kalax.0729s0004 Kalax.0203s0053 Kalax.0454s0024 Kalax.0167s0024 Kalax.0070s0069 Kalax.0003s0214 Kalax.0397s0018 Kalax.0756s0016 Kalax.0485s0006 Kalax.0024s0118 Kalax.0820s0014 Kalax.0416s0033 Kalax.0199s0063 Kalax.0101s0060 Kalax.1809s0002 Kalax.0006s0055 Kalax.0001s0232 Kalax.0218s0051 Kalax.0007s0092 Kalax.1032s0003 Kalax.0491s0029
Kalax.0152s0077 Kalax.0102s0008 Kalax.0031s0019 Kalax.0022s0011 Kalax.0029s0096 Kalax.0128s0025 Kalax.0020s0116 Kalax.0781s0017 Kalax.0339s0005 Kalax.0057s0111 Kalax.0311s0027 Kalax.0073s0055 Kalax.0793s0026 Kalax.0056s0099 Kalax.1264s0001 Kalax.0046s0099 Kalax.0293s0027 Kalax.1086s0003 Kalax.0209s0056 Kalax.0197s0005 Kalax.0418s0032 Kalax.0274s0033 Kalax.0026s0034 Kalax.0330s0004 Kalax.0610s0021
Kalax.1451s0004 Kalax.0704s0019 Kalax.0674s0016 Kalax.0120s0020 Kalax.1189s0001 Kalax.0030s0010 Kalax.0345s0058 Kalax.0161s0044 Kalax.0489s0005 Kalax.0113s0046 Kalax.1014s0002 Kalax.0474s0013 Kalax.0710s0012 Kalax.0631s0005 Kalax.0575s0005 Kalax.0292s0043 Kalax.0293s0031 Kalax.0309s0026 Kalax.0100s0089 Kalax.0074s0022 Kalax.0087s0001 Kalax.0194s0035 Kalax.0015s0067 Kalax.0401s0011 Kalax.0172s0038
Kalax.0162s0070 Kalax.0402s0010 Kalax.0010s0110 Kalax.0429s0025 Kalax.0537s0016 Kalax.0979s0001 Kalax.0183s0017 Kalax.0417s0028 Kalax.0231s0015 Kalax.0384s0025 Kalax.0490s0030 Kalax.0048s0008 Kalax.0001s0168 Kalax.0168s0071 Kalax.0007s0079 Kalax.0003s0153 Kalax.0292s0011 Kalax.0457s0045 Kalax.0196s0092 Kalax.0377s0001 Kalax.0055s0138 Kalax.0631s0021 Kalax.0713s0003 Kalax.0077s0014 Kalax.0014s0108
Kalax.0429s0026 Kalax.0027s0094 Kalax.0476s0016 Kalax.0316s0024 Kalax.0662s0013 Kalax.0030s0146 Kalax.0234s0071 Kalax.0311s0011 Kalax.0069s0031 Kalax.0238s0030 Kalax.0813s0011 Kalax.0035s0080 Kalax.0245s0012 Kalax.0213s0009 Kalax.0042s0010 Kalax.0558s0024 Kalax.0001s0208 Kalax.0549s0003 Kalax.0766s0012 Kalax.0555s0029 Kalax.0061s0036 Kalax.0174s0009 Kalax.0012s0258 Kalax.0893s0013 Kalax.0865s0011
Kalax.0427s0013 Kalax.0152s0069 Kalax.0036s0011 Kalax.0034s0125 Kalax.0016s0050 Kalax.0285s0026 Kalax.0369s0023 Kalax.0084s0009 Kalax.0063s0110 Kalax.0501s0013 Kalax.1092s0015 Kalax.0896s0009 Kalax.0267s0047 Kalax.0931s0009 Kalax.0263s0025 Kalax.0023s0118 Kalax.1082s0004 Kalax.0704s0011 Kalax.1134s0002 Kalax.0017s0022 Kalax.0099s0016 Kalax.0494s0020 Kalax.0718s0006 Kalax.0541s0028 Kalax.0162s0007
Kalax.0532s0030 Kalax.1307s0001 Kalax.1242s0003 Kalax.0029s0075 Kalax.0037s0082 Kalax.0144s0010 Kalax.0147s0035 Kalax.0049s0096 Kalax.0211s0051 Kalax.1103s0001 Kalax.0596s0012 Kalax.0581s0016 Kalax.1866s0002 Kalax.0410s0004 Kalax.0025s0142 Kalax.0930s0011 Kalax.0854s0011 Kalax.0118s0035 Kalax.0473s0016 Kalax.0145s0021 Kalax.1342s0002 Kalax.0364s0033 Kalax.0921s0003 Kalax.0816s0019 Kalax.0644s0018
Kalax.0697s0002 Kalax.0019s0026 Kalax.0006s0222 Kalax.1376s0003 Kalax.0720s0025 Kalax.0036s0072 Kalax.0380s0017 Kalax.0001s0101 Kalax.0024s0189 Kalax.0012s0090 Kalax.0180s0006 Kalax.0218s0012 Kalax.0578s0018 Kalax.0014s0087 Kalax.0525s0003 Kalax.0601s0010 Kalax.0248s0060 Kalax.0018s0161 Kalax.1401s0006 Kalax.0065s0090 Kalax.1329s0001 Kalax.1310s0004 Kalax.0069s0054 Kalax.0055s0145 Kalax.0005s0258
Kalax.0813s0009 Kalax.1140s0001 Kalax.0035s0086 Kalax.0125s0019 Kalax.0256s0043 Kalax.0073s0010 Kalax.0278s0007 Kalax.0004s0189 Kalax.0907s0017 Kalax.0170s0035 Kalax.0512s0028 Kalax.1047s0003 Kalax.0009s0111 Kalax.0094s0065 Kalax.0262s0055 Kalax.0017s0078 Kalax.0426s0002 Kalax.0375s0005 Kalax.0044s0054 Kalax.0307s0021 Kalax.0907s0014 Kalax.0403s0038 Kalax.0014s0021 Kalax.0109s0069 Kalax.0127s0062
Kalax.0048s0063 Kalax.0185s0057 Kalax.0547s0016 Kalax.0277s0029 Kalax.0130s0077 Kalax.0057s0097 Kalax.0032s0119 Kalax.0008s0153 Kalax.0085s0030 Kalax.0515s0004 Kalax.0082s0022 Kalax.0177s0082 Kalax.0492s0036 Kalax.0034s0036 Kalax.0407s0030 Kalax.0082s0012 Kalax.1624s0003 Kalax.0005s0032 Kalax.0412s0011 Kalax.0014s0183 Kalax.0937s0001 Kalax.0128s0077 Kalax.0440s0022 Kalax.0006s0042 Kalax.0014s0036
Kalax.0067s0119 Kalax.0205s0015 Kalax.0050s0044 Kalax.0008s0104 Kalax.0333s0003 Kalax.0300s0004 Kalax.0453s0007 Kalax.0123s0021 Kalax.0006s0100 Kalax.0730s0015 Kalax.0004s0293 Kalax.0114s0037 Kalax.0004s0112 Kalax.0375s0048 Kalax.0070s0009 Kalax.0014s0184 Kalax.0087s0027 Kalax.0669s0003 Kalax.0067s0132 Kalax.0125s0007 Kalax.0363s0040 Kalax.0085s0081 Kalax.0815s0005 Kalax.1133s0001 Kalax.0011s0215
Kalax.0694s0008 Kalax.0354s0017 Kalax.0424s0018 Kalax.0008s0178 Kalax.0015s0044 Kalax.0039s0131 Kalax.0814s0002 Kalax.0718s0008 Kalax.1433s0001 Kalax.2454s0001 Kalax.1086s0002 Kalax.0149s0016 Kalax.0156s0013 Kalax.0687s0013 Kalax.0124s0063 Kalax.0127s0007 Kalax.0650s0007 Kalax.0003s0165 Kalax.0025s0022 Kalax.0303s0010 Kalax.0388s0005 Kalax.1032s0004 Kalax.0303s0030 Kalax.0196s0060 Kalax.0446s0002
Kalax.0470s0015 Kalax.0074s0037 Kalax.0034s0190 Kalax.0068s0047 Kalax.1025s0009 Kalax.0132s0025 Kalax.1362s0003 Kalax.0008s0162 Kalax.0186s0002 Kalax.0721s0011 Kalax.0225s0029 Kalax.0002s0020 Kalax.0393s0024 Kalax.0128s0033 Kalax.1136s0003 Kalax.0058s0053 Kalax.0299s0007 Kalax.0217s0070 Kalax.0043s0087 Kalax.0115s0018 Kalax.0088s0009 Kalax.0094s0014 Kalax.0018s0133 Kalax.0150s0070 Kalax.0302s0023
Kalax.0090s0073 Kalax.0039s0105 Kalax.0977s0002 Kalax.0178s0028 Kalax.0028s0067 Kalax.0227s0028 Kalax.0037s0030 Kalax.0437s0032 Kalax.0369s0027 Kalax.0012s0086 Kalax.1667s0002 Kalax.0572s0011 Kalax.0554s0010 Kalax.0351s0004 Kalax.0341s0013 Kalax.0338s0020 Kalax.0655s0027 Kalax.0142s0002 Kalax.0003s0058 Kalax.0965s0009 Kalax.0670s0023 Kalax.0329s0015 Kalax.0087s0029 Kalax.0221s0023 Kalax.0803s0007
Kalax.0472s0001 Kalax.0725s0001 Kalax.1397s0001 Kalax.0125s0063 Kalax.0151s0030 Kalax.0017s0129 Kalax.0858s0014 Kalax.0137s0030 Kalax.0007s0161 Kalax.0411s0030 Kalax.1065s0003 Kalax.0003s0130 Kalax.0833s0020 Kalax.0790s0009 Kalax.0189s0049 Kalax.1034s0001 Kalax.0022s0081 Kalax.0282s0023 Kalax.0238s0001 Kalax.0249s0030 Kalax.1105s0002 Kalax.0026s0072 Kalax.0558s0009 Kalax.0300s0050 Kalax.0811s0009
Kalax.0021s0049 Kalax.0770s0010 Kalax.0750s0004 Kalax.0425s0027 Kalax.0121s0022 Kalax.0035s0125 Kalax.0199s0049 Kalax.0096s0035 Kalax.0314s0006 Kalax.0378s0011 Kalax.0111s0022 Kalax.0052s0081 Kalax.0765s0017 Kalax.0010s0261 Kalax.0110s0091 Kalax.0027s0087 Kalax.0014s0152 Kalax.0395s0014 Kalax.0002s0191 Kalax.0655s0011 Kalax.0316s0018 Kalax.0260s0033 Kalax.0875s0008 Kalax.0072s0023 Kalax.0032s0079
Kalax.0864s0006 Kalax.0002s0233 Kalax.0185s0014 Kalax.0191s0039 Kalax.0001s0115 Kalax.0636s0007 Kalax.0136s0116 Kalax.0082s0033 Kalax.0863s0012 Kalax.0178s0091 Kalax.0014s0190 Kalax.0243s0028 Kalax.0054s0017 Kalax.0040s0025 Kalax.0384s0006 Kalax.1198s0005 Kalax.0008s0190 Kalax.0408s0027 Kalax.0282s0004 Kalax.1133s0004 Kalax.1758s0001 Kalax.0067s0120 Kalax.0049s0035 Kalax.0234s0005 Kalax.0069s0048
Kalax.0225s0034 Kalax.1017s0011 Kalax.0139s0035 Kalax.0371s0008 Kalax.1255s0004 Kalax.0104s0026 Kalax.0068s0069 Kalax.0112s0010 Kalax.0200s0039 Kalax.0178s0039 Kalax.0058s0047 Kalax.0058s0112 Kalax.0370s0024 Kalax.0280s0033 Kalax.0440s0010 Kalax.0454s0001 Kalax.0555s0022 Kalax.0014s0146 Kalax.0134s0037 Kalax.0258s0079 Kalax.0402s0013 Kalax.0040s0076 Kalax.0351s0049 Kalax.0041s0123 Kalax.0014s0097
Kalax.1444s0002 Kalax.0196s0025 Kalax.0014s0034 Kalax.0059s0055 Kalax.0828s0015 Kalax.0001s0167 Kalax.1924s0002 Kalax.0307s0022 Kalax.0240s0006 Kalax.0178s0010 Kalax.0025s0006 Kalax.0004s0321 Kalax.0075s0031 Kalax.0802s0008 Kalax.0957s0012 Kalax.0464s0004 Kalax.0109s0101 Kalax.0569s0017 Kalax.0742s0001 Kalax.0013s0107 Kalax.0598s0016 Kalax.0139s0003 Kalax.0146s0003 Kalax.0072s0088 Kalax.0133s0042
Kalax.0205s0081 Kalax.1877s0002 Kalax.0083s0058 Kalax.0019s0047 Kalax.0842s0011 Kalax.1054s0006 Kalax.1461s0005 Kalax.0960s0006 Kalax.0083s0011 Kalax.0474s0008 Kalax.0183s0048 Kalax.0541s0017 Kalax.0012s0173 Kalax.0005s0141 Kalax.0004s0256 Kalax.0485s0003 Kalax.0048s0100 Kalax.0177s0049 Kalax.1302s0001 Kalax.0172s0054 Kalax.0036s0057 Kalax.0519s0018 Kalax.0479s0006 Kalax.0473s0028 Kalax.1305s0005
Kalax.0479s0011 Kalax.0042s0139 Kalax.0003s0151 Kalax.0748s0011 Kalax.0039s0009 Kalax.0346s0026 Kalax.0053s0113 Kalax.0024s0043 Kalax.0148s0013 Kalax.1088s0005 Kalax.1236s0004 Kalax.1387s0007 Kalax.0156s0020 Kalax.0631s0022 Kalax.0032s0126 Kalax.0984s0006 Kalax.1123s0001 Kalax.0025s0099 Kalax.0170s0036 Kalax.0614s0003 Kalax.0741s0006 Kalax.0584s0009 Kalax.0195s0031 Kalax.0288s0027 Kalax.0844s0016
Kalax.0152s0027 Kalax.0026s0133 Kalax.0025s0092 Kalax.0053s0015 Kalax.0955s0017 Kalax.0439s0049 Kalax.0327s0039 Kalax.0047s0066 Kalax.0020s0198 Kalax.0955s0014 Kalax.0375s0026 Kalax.0493s0035 Kalax.0345s0027 Kalax.0106s0045 Kalax.0522s0011 Kalax.0395s0021 Kalax.1028s0012 Kalax.0205s0023 Kalax.0360s0030 Kalax.0029s0151 Kalax.0420s0041 Kalax.0882s0004 Kalax.0828s0008 Kalax.0316s0020 Kalax.0406s0007
Kalax.0322s0024 Kalax.0590s0004 Kalax.0339s0006 Kalax.0259s0035 Kalax.0142s0059 Kalax.0470s0001 Kalax.0525s0009 Kalax.0492s0023 Kalax.0093s0073 Kalax.0150s0007 Kalax.0182s0068 Kalax.1141s0003 Kalax.0375s0052 Kalax.0804s0013 Kalax.0009s0013 Kalax.0066s0007 Kalax.0375s0013 Kalax.0249s0011 Kalax.0598s0018 Kalax.0070s0024 Kalax.0113s0043 Kalax.0185s0023 Kalax.0062s0015 Kalax.0666s0010 Kalax.0010s0017
Kalax.0677s0010 Kalax.0493s0034 Kalax.0241s0046 Kalax.0869s0014 Kalax.0161s0007 Kalax.0012s0085 Kalax.0058s0054 Kalax.0255s0052 Kalax.0142s0076 Kalax.0154s0022 Kalax.0349s0040 Kalax.0888s0006 Kalax.0356s0040 Kalax.0425s0023 Kalax.0865s0020 Kalax.0512s0025 Kalax.0502s0030 Kalax.0034s0058 Kalax.0475s0013 Kalax.0011s0153 Kalax.0155s0038 Kalax.0327s0005 Kalax.1461s0004 Kalax.1693s0001 Kalax.0084s0008
Kalax.0034s0029 Kalax.0185s0034 Kalax.0194s0025 Kalax.0043s0101 Kalax.0377s0034 Kalax.0138s0039 Kalax.0036s0120 Kalax.0007s0130 Kalax.0869s0011 Kalax.0056s0117 Kalax.0166s0013 Kalax.0177s0037 Kalax.0239s0035 Kalax.0166s0037 Kalax.0375s0015 Kalax.0548s0019 Kalax.0760s0017 Kalax.1035s0008 Kalax.1042s0008 Kalax.0025s0033 Kalax.0038s0017 Kalax.0054s0107 Kalax.0852s0009 Kalax.0010s0272 Kalax.1202s0004
Kalax.0233s0057 Kalax.0051s0056 Kalax.0002s0005 Kalax.0131s0064 Kalax.0381s0017 Kalax.0068s0062 Kalax.0016s0112 Kalax.0012s0203 Kalax.0033s0076 Kalax.0454s0020 Kalax.0118s0083 Kalax.0308s0013 Kalax.0398s0016 Kalax.0288s0026 Kalax.0038s0181 Kalax.0752s0031 Kalax.0015s0122 Kalax.0066s0005 Kalax.0022s0068 Kalax.1484s0001 Kalax.0037s0051 Kalax.0114s0114 Kalax.0479s0027 Kalax.0022s0151 Kalax.0291s0035
Kalax.0554s0014 Kalax.0034s0123 Kalax.0759s0009 Kalax.0471s0025 Kalax.0016s0196 Kalax.0554s0022 Kalax.0142s0030 Kalax.1221s0002 Kalax.0732s0006 Kalax.0010s0259 Kalax.0679s0008 Kalax.0034s0180 Kalax.0279s0019 Kalax.1784s0001 Kalax.0622s0008 Kalax.0110s0029 Kalax.0448s0017 Kalax.0329s0040 Kalax.0163s0030 Kalax.0802s0001 Kalax.0345s0016 Kalax.0762s0011 Kalax.0076s0078 Kalax.0722s0015 Kalax.1382s0001
Kalax.0410s0039 Kalax.0185s0004 Kalax.0920s0009 Kalax.0443s0016 Kalax.0042s0034 Kalax.0078s0055 Kalax.0146s0084 Kalax.0045s0080 Kalax.0572s0022 Kalax.0057s0036 Kalax.0940s0014 Kalax.0092s0038 Kalax.0040s0068 Kalax.0654s0006 Kalax.0035s0009 Kalax.1575s0004 Kalax.0280s0023 Kalax.0078s0003 Kalax.0044s0159 Kalax.0015s0210 Kalax.0229s0027 Kalax.0073s0024 Kalax.0311s0022 Kalax.1084s0003 Kalax.0277s0010
Kalax.0080s0059 Kalax.0302s0049 Kalax.0542s0017 Kalax.0114s0050 Kalax.0058s0108 Kalax.0022s0048 Kalax.0854s0020 Kalax.0757s0020 Kalax.0077s0042 Kalax.0255s0026 Kalax.1130s0007 Kalax.0009s0040 Kalax.0100s0106 Kalax.0146s0035 Kalax.0023s0178 Kalax.0005s0267 Kalax.0351s0052 Kalax.0007s0066 Kalax.0261s0025 Kalax.1068s0001 Kalax.0053s0057 Kalax.0038s0079 Kalax.0016s0075 Kalax.0283s0051 Kalax.0364s0038
Kalax.0239s0009 Kalax.0004s0135 Kalax.0432s0026 Kalax.1474s0001 Kalax.1295s0001 Kalax.0631s0024 Kalax.0258s0026 Kalax.0666s0005 Kalax.0049s0060 Kalax.1358s0002 Kalax.0631s0007 Kalax.0055s0026 Kalax.0015s0088 Kalax.0502s0020 Kalax.0070s0076 Kalax.0778s0008 Kalax.0260s0013 Kalax.1750s0002 Kalax.0277s0064 Kalax.1177s0007 Kalax.1269s0009 Kalax.0320s0008 Kalax.0018s0099 Kalax.0098s0004 Kalax.0304s0036
Kalax.0277s0008 Kalax.0039s0121 Kalax.0621s0001 Kalax.0104s0093 Kalax.0236s0054 Kalax.1560s0004 Kalax.0048s0012 Kalax.0259s0028 Kalax.0497s0032 Kalax.1046s0014 Kalax.0252s0037 Kalax.0228s0031 Kalax.0418s0034 Kalax.0074s0070 Kalax.0449s0005 Kalax.0137s0028 Kalax.0539s0004 Kalax.0015s0133 Kalax.1264s0002 Kalax.0296s0035 Kalax.0002s0127 Kalax.0092s0077 Kalax.0147s0006 Kalax.0333s0054 Kalax.0178s0041
Kalax.0408s0036 Kalax.0046s0035 Kalax.0107s0042 Kalax.0008s0199 Kalax.0044s0128 Kalax.0773s0012 Kalax.0282s0007 Kalax.0019s0153 Kalax.0341s0025 Kalax.0039s0120 Kalax.0306s0012 Kalax.0781s0001 Kalax.1208s0002 Kalax.0132s0076 Kalax.0603s0028 Kalax.1526s0004 Kalax.0065s0002 Kalax.0246s0024 Kalax.0036s0164 Kalax.0017s0045 Kalax.0327s0016 Kalax.0028s0179 Kalax.0045s0049 Kalax.0552s0001 Kalax.1040s0002
Kalax.0001s0190 Kalax.0021s0074 Kalax.0216s0018 Kalax.0058s0100 Kalax.0030s0145 Kalax.0572s0002 Kalax.0606s0003 Kalax.0406s0012 Kalax.0033s0116 Kalax.1105s0009 Kalax.0347s0043 Kalax.0625s0012 Kalax.0917s0011 Kalax.0071s0019 Kalax.0231s0027 Kalax.0470s0020 Kalax.0277s0049 Kalax.0858s0013 Kalax.0176s0034 Kalax.0220s0005 Kalax.0017s0226 Kalax.0474s0018 Kalax.0243s0031 Kalax.0012s0132 Kalax.0001s0231
Kalax.0195s0025 Kalax.0038s0169 Kalax.0282s0002 Kalax.0140s0005 Kalax.1144s0001 Kalax.0054s0100 Kalax.0723s0011 Kalax.0944s0001 Kalax.0196s0069 Kalax.0004s0213 Kalax.0029s0127 Kalax.0965s0005 Kalax.0935s0011 Kalax.1368s0001 Kalax.0086s0052 Kalax.0025s0059 Kalax.0249s0012 Kalax.0001s0139 Kalax.0071s0078 Kalax.0221s0027 Kalax.0238s0041 Kalax.0235s0007 Kalax.0341s0030 Kalax.0268s0022 Kalax.0067s0035
Kalax.0006s0251 Kalax.1269s0007 Kalax.0013s0172 Kalax.0179s0003 Kalax.0113s0051 Kalax.0261s0034 Kalax.0177s0080 Kalax.0429s0006 Kalax.0148s0047 Kalax.1087s0007 Kalax.0015s0025 Kalax.0012s0152 Kalax.0133s0033 Kalax.0231s0030 Kalax.0047s0111 Kalax.0347s0009 Kalax.0024s0188 Kalax.0792s0002 Kalax.0330s0013 Kalax.0407s0024 Kalax.0057s0075 Kalax.0279s0027 Kalax.0194s0018 Kalax.0285s0040 Kalax.0094s0071
Kalax.0828s0014 Kalax.1355s0005 Kalax.0359s0008 Kalax.0005s0133 Kalax.0712s0015 Kalax.0138s0006 Kalax.1082s0009 Kalax.0589s0008 Kalax.0414s0027 Kalax.0456s0013 Kalax.0964s0003 Kalax.0621s0029 Kalax.0634s0014 Kalax.0164s0073 Kalax.0472s0022 Kalax.1101s0009 Kalax.0222s0021 Kalax.0925s0005 Kalax.0439s0014 Kalax.0153s0004 Kalax.0135s0068 Kalax.0886s0008 Kalax.0037s0097 Kalax.0632s0026 Kalax.0140s0063
Kalax.0321s0044 Kalax.0039s0125 Kalax.0823s0012 Kalax.0313s0009 Kalax.0159s0045 Kalax.0123s0020 Kalax.0864s0011 Kalax.0611s0020 Kalax.0103s0027 Kalax.0039s0029 Kalax.0766s0008 Kalax.0015s0205 Kalax.0053s0110 Kalax.0851s0005 Kalax.0166s0031 Kalax.0368s0010 Kalax.0706s0016 Kalax.0020s0108 Kalax.0010s0129 Kalax.0072s0052 Kalax.0511s0016 Kalax.0183s0065 Kalax.0458s0016 Kalax.0016s0133 Kalax.0015s0036
Kalax.1223s0004 Kalax.0481s0006 Kalax.1288s0002 Kalax.0350s0025 Kalax.0096s0018 Kalax.0184s0004 Kalax.0451s0059 Kalax.1055s0005 Kalax.0484s0022 Kalax.0068s0071 Kalax.0445s0050 Kalax.0312s0004 Kalax.1008s0008 Kalax.0195s0001 Kalax.0017s0196 Kalax.0082s0028 Kalax.0541s0015 Kalax.0021s0066 Kalax.0476s0038 Kalax.0439s0050 Kalax.0006s0048 Kalax.0042s0008 Kalax.1261s0008 Kalax.0007s0040 Kalax.0376s0026
